Multi-process regulation > ppGpp (hyperphosphorylated guanylate) signalling > bifunctional ppGpp synthetase and hydrolase (RSH)
Vaccinium macrocarpon, MapMan bin assignment (PLAZA 5.0)

Identifier: 27.13.2
Parent bin: Multi-process regulation > ppGpp (hyperphosphorylated guanylate) signalling

Genes assigned to this bin (1):
- vmacro22037
